Inositol phosphate metabolism in Bacillus nealsonii AAU1
Subsystem of AGORA2 Bacillus nealsonii AAU1, a genome-scale metabolic model of Bacillus nealsonii AAU1, version 2.01. It holds 5 reactions and 3 genes.

1. Myo-Inositol 1-Phosphatase, EC 3.1.3.25
   H2O + 1D-myo-inositol 1-phosphate(2-) → myo-inositol + phosphate  (cytosol)
   Genes: g.31084.CDS.574
   Rhea 27673; KEGG R01185; MetaNetX MNXR101570

2. inositol 2 dehydrogenase, EC 1.1.1.18
   myo-inositol + NAD+ → 2-Inosose + H+ + NADH  (cytosol)
   Genes: g.31084.CDS.640
   MetaNetX MNXR3109

3. 2-Inosose dehydratase, EC 4.2.1.44
   2-Inosose → D-2,3-Diketo 4-deoxy-epi-inositol + H2O  (cytosol)
   Genes: g.31084.CDS.4121
   MetaNetX MNXR73960

4. Myo-Inositol 3-Phosphatase, EC 3.1.3.25
   H2O + 1D-myo-inositol 3-phosphate(2-) → myo-inositol + phosphate  (cytosol)
   Genes: g.31084.CDS.574
   Rhea 30742; KEGG R01187; MetaNetX MNXR101574

5. Myo-Inositol 4-Phosphatase, EC 3.1.3.25
   H2O + 1D-myo-inositol 4-phosphate(2-) → myo-inositol + phosphate  (cytosol)
   Genes: g.31084.CDS.574
   Rhea 30738; KEGG R01186; MetaNetX MNXR101579